Acetyl-CoA biosynthesis in Thiopseudomonas alkaliphila

Class: Metabolic intermediate biosynthesis. Proteins placed by automatic annotation (unreviewed entries).

Sub-pathway: acetyl-CoA from acetate
Step 1 of 2: acetate kinase (EC 2.7.2.1). Genes: ackA (AKN88_04830, A0A0K1XDU2)
  acetate + ATP = acetyl phosphate + ADP [RHEA:11352]
Step 2 of 2: phosphate acetyltransferase (EC 2.3.1.8). Genes: AKN88_04835 (A0A0K1XDS9)
  acetyl-CoA + phosphate = acetyl phosphate + CoA [RHEA:19521]
